beta-Alanine metabolism - Erysipelothrix sp. HDW6C
KEGG pathway erd00410
Organism: Erysipelothrix sp. HDW6C (Prokaryotes > Bacteria > other Bacillota > Erysipelothrix)
Derived from the reference map by orthology, which does not show that the pathway is active here.
Class: Metabolism > Metabolism of other amino acids

Reactions:
3-Oxopropanoate => Acetyl-CoA. 3-Oxopropanoate + CoA + NAD+ <=> Acetyl-CoA + CO2 + NADH + H+ (R00705, EC 1.2.1.18, 1.2.1.27). Catalysed by malonate-semialdehyde dehydrogenase (acetylating) / methylmalonate-semialdehyde dehydrogenase: G7062_02720.
3-Oxopropanoate => Acetyl-CoA. 3-Oxopropanoate + CoA + NADP+ <=> Acetyl-CoA + CO2 + NADPH + H+ (R00706, EC 1.2.1.18). Catalysed by malonate-semialdehyde dehydrogenase (acetylating) / methylmalonate-semialdehyde dehydrogenase: G7062_02720.
3-Aminopropanal => beta-Alanine. 3-Aminopropanal + NAD+ + H2O <=> beta-Alanine + NADH + H+ (R00904, EC 1.2.1.3). Catalysed by aldehyde dehydrogenase (NAD+): G7062_01500.
4-Aminobutyraldehyde => 4-Aminobutanoate. 4-Aminobutyraldehyde + NAD+ + H2O <=> 4-Aminobutanoate + NADH + H+ (R02549, EC 1.2.1.3). Catalysed by aldehyde dehydrogenase (NAD+): G7062_01500.
